Organism: Setaria viridis
Source: MapMan bin assignment (PLAZA 5.0)

Genes assigned to this bin (1):
- LOC117851330 (protein BOLA4, chloroplastic/mitochondrial)

MapMan bin: Coenzyme metabolism > iron-sulfur cluster assembly machinery > plastidial SUF system > transfer phase > redox-dependent regulator (BolA4)
Identifier: 7.11.1.2.5
Parent bin: Coenzyme metabolism > iron-sulfur cluster assembly machinery > plastidial SUF system > transfer phase
